Organism: Pseudarthrobacter chlorophenolicus A6, genome GCF_000022025.1 (Actinomycetota); 1 of 15 orthologous groups of one pathway present.

- NuoL, Membrane H+-translocase/NADH:ubiquinone oxidoreductase subunit 5 (chain L)/Multisubunit Na+/H+ antiporter, MnhA subunit (COG1009; EC 7.1.1.2): ACHL_RS18335 (WP_015938809.1, 1004 aa)
  a ubiquinone + NADH + 5 H(+)(in) = a ubiquinol + NAD(+) + 4 H(+)(out)
Not found in this genome: NuoB (COG0377), NuoD (COG0649), NuoK (COG0713), NuoA (COG0838), NuoJ (COG0839), NuoC (COG0852), NuoH (COG1005), NuoN (COG1007), NuoM (COG1008), NuoG (COG1034), NuoI (COG1143), NuoF (COG1894), NuoE (COG1905), NDUFA12 (COG3761)

Pathway or system: NADH dehydrogenase.
